A KEGG organism pathway
Organism: Parus major (Great Tit) (Eukaryotes > Animals > Birds > Passeriformes)
Genes are placed on KEGG's reference pathway by orthology. The organism may not use every step.

Reaction sequence 1
1. 1-Phosphatidyl-D-myo-inositol => 1-Phosphatidyl-1D-myo-inositol 4-phosphate. ATP + 1-Phosphatidyl-D-myo-inositol <=> ADP + 1-Phosphatidyl-1D-myo-inositol 4-phosphate (R03361, EC 2.7.1.67). Catalysed by phosphatidylinositol 4-kinase A: PI4KA (107211581); phosphatidylinositol 4-kinase type 2: PI4K2B (107202970), PI4K2A (107206695); phosphatidylinositol 4-kinase B: 107199240.
2. 1-Phosphatidyl-1D-myo-inositol 4-phosphate => 1-Phosphatidyl-D-myo-inositol 4,5-bisphosphate. ATP + 1-Phosphatidyl-1D-myo-inositol 4-phosphate <=> ADP + 1-Phosphatidyl-D-myo-inositol 4,5-bisphosphate (R03469, EC 2.7.1.68). Catalysed by 1-phosphatidylinositol-4-phosphate 5-kinase: PIP5K1C (107215403), PIP5K1B (107216369).
3. 1-Phosphatidyl-D-myo-inositol 4,5-bisphosphate => D-myo-Inositol 1,4,5-trisphosphate. 1-Phosphatidyl-D-myo-inositol 4,5-bisphosphate + H2O <=> D-myo-Inositol 1,4,5-trisphosphate + 1,2-Diacyl-sn-glycerol (R03435, EC 3.1.4.11). Catalysed by phosphatidylinositol phospholipase C, gamma-1: 107200506, PLCG1 (107213300); phosphatidylinositol phospholipase C, delta: PLCD1 (107200537), PLCD4 (107207601), PLCD3 (107215288); phosphatidylinositol phospholipase C, beta: PLCB1 (107201330), PLCB4 (107201331), PLCB2 (107205812); phosphatidylinositol phospholipase C, gamma-2: PLCG2 (107209788); phosphatidylinositol phospholipase C, epsilon: PLCE1 (107206711); phosphatidylinositol phospholipase C, eta: PLCH1 (107208824), PLCH2 (107213640).
4. D-myo-Inositol 1,4,5-trisphosphate => 1D-myo-Inositol 1,3,4,5-tetrakisphosphate. ATP + D-myo-Inositol 1,4,5-trisphosphate <=> ADP + 1D-myo-Inositol 1,3,4,5-tetrakisphosphate (R03433, EC 2.7.1.127). Catalysed by 1D-myo-inositol-triphosphate 3-kinase: ITPKB (107202360), ITPKA (107205795).

Reaction sequence 2
1. 1D-myo-Inositol 1,3,4-trisphosphate => 1D-myo-Inositol 1,3,4,6-tetrakisphosphate. ATP + 1D-myo-Inositol 1,3,4-trisphosphate <=> ADP + 1D-myo-Inositol 1,3,4,6-tetrakisphosphate (R03429, EC 2.7.1.159). Catalysed by inositol-1,3,4-trisphosphate 5/6-kinase / inositol-tetrakisphosphate 1-kinase: ITPK1 (107205493).
2. 1D-myo-Inositol 1,3,4,6-tetrakisphosphate => 1D-myo-Inositol 1,3,4,5,6-pentakisphosphate. ATP + 1D-myo-Inositol 1,3,4,6-tetrakisphosphate <=> ADP + 1D-myo-Inositol 1,3,4,5,6-pentakisphosphate (R03478, EC 2.7.1.140). Catalysed by inositol-polyphosphate multikinase: IPMK (107215911).
3. 1D-myo-Inositol 1,3,4,5,6-pentakisphosphate => Phytic acid. Phytic acid + ADP <=> 1D-myo-Inositol 1,3,4,5,6-pentakisphosphate + ATP (R05202, EC 2.7.1.158). Catalysed by inositol-pentakisphosphate 2-kinase: IPPK (107210141).

Reaction sequence 3 (genes listed for only part of it)
1. 1D-myo-Inositol 1,3,4,5-tetrakisphosphate => 1D-myo-Inositol 1,3,4-trisphosphate. 1D-myo-Inositol 1,3,4,5-tetrakisphosphate + H2O <=> 1D-myo-Inositol 1,3,4-trisphosphate + Orthophosphate (R03430, EC 3.1.3.56). Catalysed by inositol polyphosphate 5-phosphatase INPP5A: INPP5A (107206908); inositol polyphosphate 5-phosphatase INPP5J/K: INPP5J (107211796), INPP5K (107212795).
2. 1D-myo-Inositol 1,3,4-trisphosphate => D-myo-Inositol 3,4-bisphosphate. Reaction R03427. No gene is listed for this step.
3. D-myo-Inositol 3,4-bisphosphate => 1D-myo-Inositol 3-phosphate. D-myo-Inositol 3,4-bisphosphate + H2O <=> 1D-myo-Inositol 3-phosphate + Orthophosphate (R04372, EC 3.1.3.66). Catalysed by inositol polyphosphate-4-phosphatase: INPP4A (107202431), INPP4B (107203153).
4. 1D-myo-Inositol 3-phosphate => myo-Inositol. 1D-myo-Inositol 3-phosphate + H2O <=> myo-Inositol + Orthophosphate (R01187, EC 3.1.3.25). Catalysed by myo-inositol-1(or 4)-monophosphatase: IMPA2 (107199751), IMPA1 (107200882).

Further reactions
  1-Phosphatidyl-D-myo-inositol => Inositol 1-phosphate. 1-Phosphatidyl-D-myo-inositol + H2O <=> Inositol 1-phosphate + 1,2-Diacyl-sn-glycerol (R03332, EC 3.1.4.11, 4.6.1.13). Catalysed by phosphatidylinositol phospholipase C, gamma-1: 107200506, PLCG1; 1-phosphatidylinositol phosphodiesterase: 107198622; phosphatidylinositol phospholipase C, delta: PLCD1, PLCD4, PLCD3; phosphatidylinositol phospholipase C, beta: PLCB1, PLCB4, PLCB2; phosphatidylinositol phospholipase C, gamma-2: PLCG2; phosphatidylinositol phospholipase C, epsilon: PLCE1; phosphatidylinositol phospholipase C, eta: PLCH1, PLCH2.
  Inositol 1-phosphate => myo-Inositol. Inositol 1-phosphate + H2O <=> myo-Inositol + Orthophosphate (R01185, EC 3.1.3.25). Catalysed by myo-inositol-1(or 4)-monophosphatase: IMPA2, IMPA1.
  3-Oxopropanoate => Acetyl-CoA. 3-Oxopropanoate + CoA + NAD+ <=> Acetyl-CoA + CO2 + NADH + H+ (R00705, EC 1.2.1.18, 1.2.1.27). Catalysed by malonate-semialdehyde dehydrogenase (acetylating) / methylmalonate-semialdehyde dehydrogenase: ALDH6A1 (107206194).
  3-Oxopropanoate => Acetyl-CoA. 3-Oxopropanoate + CoA + NADP+ <=> Acetyl-CoA + CO2 + NADPH + H+ (R00706, EC 1.2.1.18). Catalysed by malonate-semialdehyde dehydrogenase (acetylating) / methylmalonate-semialdehyde dehydrogenase: ALDH6A1.
  Glycerone phosphate => D-Glyceraldehyde 3-phosphate. D-Glyceraldehyde 3-phosphate <=> Glycerone phosphate (R01015, EC 5.3.1.1). Catalysed by triosephosphate isomerase (TIM): TPI1 (107207616).
  1-Phosphatidyl-D-myo-inositol => 1-Phosphatidyl-1D-myo-inositol 3-phosphate. ATP + 1-Phosphatidyl-D-myo-inositol <=> ADP + 1-Phosphatidyl-1D-myo-inositol 3-phosphate (R03362, EC 2.7.1.137, 2.7.1.154). Catalysed by phosphatidylinositol 3-kinase: PIK3C3 (107216245); phosphatidylinositol-4-phosphate 3-kinase: PIK3C2G (107205187), PIK3C2A (107205946), PIK3C2B (107214772).
  1-Phosphatidyl-1D-myo-inositol 3-phosphate => 1-Phosphatidyl-D-myo-inositol. 1-Phosphatidyl-1D-myo-inositol 3-phosphate + H2O <=> 1-Phosphatidyl-D-myo-inositol + Orthophosphate (R03363, EC 3.1.3.64, 3.1.3.67). Catalysed by myotubularin: MTM1 (107203729); phosphatidylinositol-3,4,5-trisphosphate 3-phosphatase and dual-specificity protein phosphatase PTEN: PTEN (107206954).
  Phosphatidylinositol-3,4,5-trisphosphate => 1-Phosphatidyl-D-myo-inositol 4,5-bisphosphate. Phosphatidylinositol-3,4,5-trisphosphate + H2O <=> 1-Phosphatidyl-D-myo-inositol 4,5-bisphosphate + Orthophosphate (R04513, EC 3.1.3.67). Catalysed by phosphatidylinositol-3,4,5-trisphosphate 3-phosphatase and dual-specificity protein phosphatase PTEN: PTEN.
  1-Phosphatidyl-D-myo-inositol 4,5-bisphosphate => 1-Phosphatidyl-1D-myo-inositol 4-phosphate. 1-Phosphatidyl-D-myo-inositol 4,5-bisphosphate + H2O <=> 1-Phosphatidyl-1D-myo-inositol 4-phosphate + Orthophosphate (R04404, EC 3.1.3.36). Catalysed by inositol polyphosphate 5-phosphatase INPP5B/F: OCRL (107204051), INPP5B (107214255); inositol polyphosphate 5-phosphatase INPP5E: INPP5E (107212181); synaptojanin: SYNJ2 (107201794), SYNJ1 (107213432).
  1-Phosphatidyl-1D-myo-inositol 4-phosphate => 1-Phosphatidyl-1D-myo-inositol 3,4-bisphosphate. ATP + 1-Phosphatidyl-1D-myo-inositol 4-phosphate <=> ADP + 1-Phosphatidyl-1D-myo-inositol 3,4-bisphosphate (R05795, EC 2.7.1.154). Catalysed by phosphatidylinositol-4-phosphate 3-kinase: PIK3C2G, PIK3C2A, PIK3C2B.
  1-Phosphatidyl-1D-myo-inositol 3,4-bisphosphate => 1-Phosphatidyl-1D-myo-inositol 3-phosphate. 1-Phosphatidyl-1D-myo-inositol 3,4-bisphosphate + H2O <=> 1-Phosphatidyl-1D-myo-inositol 3-phosphate + Orthophosphate (R07299, EC 3.1.3.66). Catalysed by inositol polyphosphate-4-phosphatase: INPP4A, INPP4B.
  1-Phosphatidyl-1D-myo-inositol 3-phosphate => 1-Phosphatidyl-1D-myo-inositol 3,5-bisphosphate. ATP + 1-Phosphatidyl-1D-myo-inositol 3-phosphate <=> ADP + 1-Phosphatidyl-1D-myo-inositol 3,5-bisphosphate (R05802, EC 2.7.1.150). Catalysed by 1-phosphatidylinositol-3-phosphate 5-kinase: PIKFYVE (107207464).
  1-Phosphatidyl-1D-myo-inositol 3,5-bisphosphate => 1-Phosphatidyl-1D-myo-inositol 5-phosphate. 1-Phosphatidyl-1D-myo-inositol 3,5-bisphosphate + H2O <=> 1-Phosphatidyl-1D-myo-inositol 5-phosphate + Orthophosphate (R10928, EC 3.1.3.95). Catalysed by myotubularin: MTM1; myotubularin-related protein 1/2: MTMR2 (107203305), MTMR1 (107203728); myotubularin-related protein 3/4: MTMR3 (107211658), MTMR4 (107212904); myotubularin-related protein 6/7/8: MTMR7 (107203105), MTMR8 (107203999), MTMR6 (107208489); myotubularin-related protein 14: MTMR14 (107210220).
  1-Phosphatidyl-1D-myo-inositol 5-phosphate => 1-Phosphatidyl-D-myo-inositol 4,5-bisphosphate. ATP + 1-Phosphatidyl-1D-myo-inositol 5-phosphate <=> ADP + 1-Phosphatidyl-D-myo-inositol 4,5-bisphosphate (R05803, EC 2.7.1.149). Catalysed by 1-phosphatidylinositol-5-phosphate 4-kinase: PIP4K2A (107198289), PIP4K2B (107198819), 107199398.
  1-Phosphatidyl-D-myo-inositol 4,5-bisphosphate => Phosphatidylinositol-3,4,5-trisphosphate. ATP + 1-Phosphatidyl-D-myo-inositol 4,5-bisphosphate <=> ADP + Phosphatidylinositol-3,4,5-trisphosphate (R04545, EC 2.7.1.153). Catalysed by phosphatidylinositol-4,5-bisphosphate 3-kinase catalytic subunit alpha/beta/delta: PIK3CA (107208827), PIK3CB (107208852), PIK3CD (107213667); phosphatidylinositol-4,5-bisphosphate 3-kinase catalytic subunit gamma: PIK3CG (107204901).
  Phosphatidylinositol-3,4,5-trisphosphate => 1-Phosphatidyl-1D-myo-inositol 3,4-bisphosphate. Phosphatidylinositol-3,4,5-trisphosphate + H2O <=> 1-Phosphatidyl-1D-myo-inositol 3,4-bisphosphate + Orthophosphate (R09827, EC 3.1.3.36, 3.1.3.86). Catalysed by inositol polyphosphate 5-phosphatase INPP5B/F: OCRL, INPP5B; phosphatidylinositol-3,4,5-trisphosphate 5-phosphatase 1: INPP5D (107208645); phosphatidylinositol-3,4,5-trisphosphate 5-phosphatase 2: 107203647, INPPL1 (107212504); inositol polyphosphate 5-phosphatase INPP5E: INPP5E; synaptojanin: SYNJ2, SYNJ1.
  1-Phosphatidyl-1D-myo-inositol 3,5-bisphosphate => 1-Phosphatidyl-1D-myo-inositol 3-phosphate. 1-Phosphatidyl-1D-myo-inositol 3,5-bisphosphate + H2O <=> 1-Phosphatidyl-1D-myo-inositol 3-phosphate + Orthophosphate (R12124, EC 3.1.3.-). Catalysed by phosphatidylinositol 3,5-bisphosphate 5-phosphatase: FIG4 (107201638).
  1-Phosphatidyl-1D-myo-inositol 4-phosphate => 1-Phosphatidyl-D-myo-inositol. 1-Phosphatidyl-1D-myo-inositol 4-phosphate + H2O <=> 1-Phosphatidyl-D-myo-inositol + Orthophosphate (R11680, EC 3.1.3.-). Catalysed by phosphatidylinositol 4-phosphatase: SACM1L (107200643); phosphatidylinositol 4-phosphatase: INPP5F (107206901).
  D-myo-Inositol 1,4,5-trisphosphate => 1D-myo-Inositol 1,4-bisphosphate. D-myo-Inositol 1,4,5-trisphosphate + H2O <=> 1D-myo-Inositol 1,4-bisphosphate + Orthophosphate (R03394, EC 3.1.3.56). Catalysed by inositol polyphosphate 5-phosphatase INPP5A: INPP5A; inositol polyphosphate 5-phosphatase INPP5J/K: INPP5J, INPP5K.
  myo-Inositol 4-phosphate => myo-Inositol. myo-Inositol 4-phosphate + H2O <=> myo-Inositol + Orthophosphate (R01186, EC 3.1.3.25). Catalysed by myo-inositol-1(or 4)-monophosphatase: IMPA2, IMPA1.
  D-myo-Inositol 1,4,5-trisphosphate => 1D-myo-Inositol 1,4,5,6-tetrakisphosphate. ATP + D-myo-Inositol 1,4,5-trisphosphate <=> ADP + 1D-myo-Inositol 1,4,5,6-tetrakisphosphate (R05800, EC 2.7.1.151). Catalysed by inositol-polyphosphate multikinase: IPMK.
  1D-myo-Inositol 1,4,5,6-tetrakisphosphate => 1D-myo-Inositol 1,3,4,5,6-pentakisphosphate. ATP + 1D-myo-Inositol 1,4,5,6-tetrakisphosphate <=> ADP + 1D-myo-Inositol 1,3,4,5,6-pentakisphosphate (R05801, EC 2.7.1.151). Catalysed by inositol-polyphosphate multikinase: IPMK.
  1D-myo-Inositol 1,3,4,5-tetrakisphosphate => D-myo-Inositol 1,4,5-trisphosphate. 1D-myo-Inositol 1,3,4,5-tetrakisphosphate + H2O <=> D-myo-Inositol 1,4,5-trisphosphate + Orthophosphate (R03434, EC 3.1.3.62). Catalysed by multiple inositol-polyphosphate phosphatase / 2,3-bisphosphoglycerate 3-phosphatase: MINPP1 (107207068).
  1D-myo-Inositol 1,3,4-trisphosphate => 1D-myo-Inositol 1,3,4,5-tetrakisphosphate. ATP + 1D-myo-Inositol 1,3,4-trisphosphate <=> ADP + 1D-myo-Inositol 1,3,4,5-tetrakisphosphate (R03428, EC 2.7.1.159). Catalysed by inositol-1,3,4-trisphosphate 5/6-kinase / inositol-tetrakisphosphate 1-kinase: ITPK1.
  Phytic acid => 1-Diphosinositol pentakisphosphate. ATP + Phytic acid <=> ADP + 1-Diphosinositol pentakisphosphate (R05799, EC 2.7.4.24). Catalysed by inositol-hexakisphosphate/diphosphoinositol-pentakisphosphate 1-kinase: PPIP5K1 (107209309), PPIP5K2 (107215967).
  1-Diphosinositol pentakisphosphate => 1D-myo-Inositol 1,5-bis(diphosphate) 2,3,4,6-tetrakisphosphate. ATP + 1-Diphosinositol pentakisphosphate <=> ADP + 1D-myo-Inositol 1,5-bis(diphosphate) 2,3,4,6-tetrakisphosphate (R10548, EC 2.7.4.21). Catalysed by inositol-hexakisphosphate 5-kinase: IP6K2 (107210392), IP6K1 (107210400), IP6K3 (107214713).
  Phytic acid => 5-PP-InsP5. ATP + Phytic acid <=> ADP + 5-PP-InsP5 (R09087, EC 2.7.4.21). Catalysed by inositol-hexakisphosphate 5-kinase: IP6K2, IP6K1, IP6K3.
  5-PP-InsP5 => 1D-myo-Inositol 1,5-bis(diphosphate) 2,3,4,6-tetrakisphosphate. ATP + 5-PP-InsP5 <=> ADP + 1D-myo-Inositol 1,5-bis(diphosphate) 2,3,4,6-tetrakisphosphate (R08964, EC 2.7.4.24). Catalysed by inositol-hexakisphosphate/diphosphoinositol-pentakisphosphate 1-kinase: PPIP5K1, PPIP5K2.
  D-myo-Inositol 1,3-bisphosphate => Inositol 1-phosphate. D-myo-Inositol 1,3-bisphosphate + H2O <=> Inositol 1-phosphate + Orthophosphate (R03330, EC 3.1.3.64). Catalysed by myotubularin: MTM1.
  1D-myo-Inositol 3,4,5,6-tetrakisphosphate <=> 1D-myo-Inositol 1,3,4,5,6-pentakisphosphate. ATP + 1D-myo-Inositol 3,4,5,6-tetrakisphosphate <=> ADP + 1D-myo-Inositol 1,3,4,5,6-pentakisphosphate (R03479, EC 2.7.1.134). Catalysed by inositol-1,3,4-trisphosphate 5/6-kinase / inositol-tetrakisphosphate 1-kinase: ITPK1.
  D-Glucose 6-phosphate <=> 1D-myo-Inositol 3-phosphate (R07324, EC 5.5.1.4). Catalysed by myo-inositol-1-phosphate synthase: ISYNA1 (107215388).

Compounds on the reference map, across all species
Acetyl-CoA; D-Glucose 6-phosphate; Glycerone phosphate; D-Glyceraldehyde 3-phosphate; myo-Inositol; D-Glucuronate; 3-Oxopropanoate; D-Tagaturonate; 1,2-Diacyl-sn-glycerol; 2,4,6/3,5-Pentahydroxycyclohexanone; Inositol 1-phosphate; 1-Phosphatidyl-D-myo-inositol; Phytic acid; 1D-myo-Inositol 1,4-bisphosphate; 1D-myo-Inositol 1,3,4-trisphosphate; D-myo-Inositol 1,4,5-trisphosphate; 1D-myo-Inositol 1,3,4,5-tetrakisphosphate; 1-Phosphatidyl-1D-myo-inositol 4-phosphate; 1D-myo-Inositol 1,3,4,5,6-pentakisphosphate; myo-Inositol 4-phosphate; D-Bornesitol; L-Bornesitol; 1D-myo-Inositol 3-phosphate; D-myo-Inositol 1,3-bisphosphate; D-myo-Inositol 3,4-bisphosphate; 3D-3,5/4-Trihydroxycyclohexane-1,2-dione; 1D-myo-Inositol 1,3,4,6-tetrakisphosphate; 1D-myo-Inositol 3,4,5,6-tetrakisphosphate; 1-Phosphatidyl-1D-myo-inositol 3-phosphate; D-myo-Inositol 1,2,4,5,6-pentakisphosphate; Inositol 1,2,3,5,6-pentakisphosphate; 1-Phosphatidyl-D-myo-inositol 4,5-bisphosphate; Phosphatidylinositol-3,4,5-trisphosphate; scyllo-Inositol; 2-Deoxy-5-keto-D-gluconic acid; 2-Deoxy-5-keto-D-gluconic acid 6-phosphate; 1-Diphosinositol pentakisphosphate; 5-PP-InsP5; 1-Phosphatidyl-1D-myo-inositol 3,4-bisphosphate; 1D-myo-Inositol 1,4,5,6-tetrakisphosphate; 1-Phosphatidyl-1D-myo-inositol 3,5-bisphosphate; 1-Phosphatidyl-1D-myo-inositol 5-phosphate; 5-Deoxy-D-glucuronate; CDP-1L-myo-inositol; Bis(1L-myo-inositol)-3,1'-phosphate 1-phosphate; 1D-chiro-Inositol; 1-Keto-D-chiro-inositol; 1D-myo-Inositol 1,5-bis(diphosphate) 2,3,4,6-tetrakisphosphate; 3-Dehydro-scyllo-inosose; 5-Dehydro-L-gluconate

This pathway is Inositol phosphate metabolism - Parus major (Great Tit).
KEGG pathway pmaj00562
Class: Metabolism > Carbohydrate metabolism

Modules complete in this genome
  Inositol phosphate metabolism, PI=> PIP2 => Ins(1,4,5)P3 => Ins(1,3,4,5)P4 (M00130)
  Inositol phosphate metabolism, Ins(1,3,4)P3 => phytate (M00132)

Related pathways
  Glycolysis / Gluconeogenesis; Citrate cycle (TCA cycle); Pentose and glucuronate interconversions; Glycerophospholipid metabolism
